A KEGG organism pathway
Organism: Amycolatopsis roodepoortensis (Prokaryotes > Bacteria > Actinomycetota > Amycolatopsis)
Genes are placed on KEGG's reference pathway by orthology. The organism may not use every step.

[Reaction sequence 1 (genes listed for only part of it)]
(1) Geranylgeranyl diphosphate => Prephytoene diphosphate. 2 Geranylgeranyl diphosphate <=> Diphosphate + Prephytoene diphosphate (R02065, EC 2.5.1.32). Catalysed by 15-cis-phytoene synthase: NQK81_06120, NQK81_10795.
(2) Prephytoene diphosphate => 15-cis-Phytoene. Prephytoene diphosphate <=> Diphosphate + 15-cis-Phytoene (R04218, EC 2.5.1.32). Catalysed by 15-cis-phytoene synthase: NQK81_06120, NQK81_10795.
(3) 15-cis-Phytoene => 15,9'-dicis-Phytofluene. Reaction R09653. No gene is listed for this step.
(4) 15,9'-dicis-Phytofluene => 9,15,9'-tricis-zeta-Carotene. Reaction R09654. No gene is listed for this step.
(5) 9,15,9'-tricis-zeta-Carotene => 9,9'-dicis-zeta-Carotene. Reaction R09655. No gene is listed for this step.
(6) 9,9'-dicis-zeta-Carotene => 7,9,9'-tricis-Neurosporene. Reaction R09656. No gene is listed for this step.
(7) 7,9,9'-tricis-Neurosporene => 7,9,7',9'-tetracis-Lycopene. Reaction R09658. No gene is listed for this step.
(8) 7,9,7',9'-tetracis-Lycopene => Lycopene. Reaction R07512. No gene is listed for this step.
(9) From the product of step 2: 15-cis-Phytoene => all-trans-Phytofluene. 15-cis-Phytoene + Acceptor <=> all-trans-Phytofluene + Reduced acceptor (R09692, EC 1.3.99.28, 1.3.99.29, 1.3.99.31). Catalysed by phytoene desaturase: crtI (NQK81_06115), crtI (NQK81_10790).
(10) all-trans-Phytofluene => all-trans-zeta-Carotene. all-trans-Phytofluene + Acceptor <=> all-trans-zeta-Carotene + Reduced acceptor (R04787, EC 1.3.99.28, 1.3.99.29, 1.3.99.31). Catalysed by phytoene desaturase: crtI.
(11) all-trans-zeta-Carotene => all-trans-Neurosporene. all-trans-zeta-Carotene + Reduced acceptor + Oxygen <=> all-trans-Neurosporene + 2 H2O + Acceptor (R04798, EC 1.3.99.26, 1.3.99.28, 1.3.99.31). Catalysed by phytoene desaturase: crtI.
(12) all-trans-Neurosporene => Lycopene. all-trans-Neurosporene + Reduced acceptor + Oxygen <=> Lycopene + Acceptor + 2 H2O (R04800, EC 1.3.99.26, 1.3.99.31). Catalysed by phytoene desaturase: crtI.

[Reaction sequence 2 (genes listed for only part of it)]
(1) Lycopene <=> gamma-Carotene (R05341, EC 5.5.1.19). Catalysed by lycopene beta-cyclase: NQK81_07910.
(2) gamma-Carotene <=> beta-Carotene (R03824, EC 5.5.1.19). Catalysed by lycopene beta-cyclase: NQK81_07910.
(3) beta-Carotene => beta-Cryptoxanthin. Reaction R07558. No gene is listed for this step.
(4) beta-Cryptoxanthin => Zeaxanthin. Reaction R07559. No gene is listed for this step.

[Further reactions]
  delta-Carotene <=> alpha-Carotene (R06962, EC 5.5.1.19). Catalysed by lycopene beta-cyclase: NQK81_07910.
  Prephytoene diphosphate => 15-cis-Phytoene. Prephytoene diphosphate <=> all-trans-Phytoene + Diphosphate (R07270, EC 2.5.1.32). Catalysed by 15-cis-phytoene synthase: NQK81_06120, NQK81_10795.
  all-trans-Neurosporene <=> beta-Zeacarotene (R04801, EC 5.5.1.19). Catalysed by lycopene beta-cyclase: NQK81_07910.
  beta-Zeacarotene <=> 7,8-Dihydro-beta-carotene (R07856, EC 5.5.1.19). Catalysed by lycopene beta-cyclase: NQK81_07910.
  gamma-Carotene => Chlorobactene. gamma-Carotene + 2 Acceptor <=> Chlorobactene + 2 Reduced acceptor (R07541, EC 1.3.99.39). Catalysed by carotenoid phi-ring synthase / carotenoid chi-ring synthase: NQK81_06140.
  beta-Carotene => beta-Isorenieratene. beta-Carotene + 2 Acceptor <=> beta-Isorenieratene + 2 Reduced acceptor (R07857, EC 1.3.99.39). Catalysed by carotenoid phi-ring synthase / carotenoid chi-ring synthase: NQK81_06140.
  beta-Isorenieratene => Isorenieratene. beta-Isorenieratene + 2 Acceptor <=> Isorenieratene + 2 Reduced acceptor (R07858, EC 1.3.99.39). Catalysed by carotenoid phi-ring synthase / carotenoid chi-ring synthase: NQK81_06140.

[Compounds on the reference map, across all species]
Geranylgeranyl diphosphate; trans,trans-Farnesyl diphosphate; beta-Carotene; Prephytoene diphosphate; Presqualene diphosphate; all-trans-Phytoene; all-trans-Phytofluene; 15-cis-Phytoene; all-trans-zeta-Carotene; all-trans-Neurosporene; Lycopene; alpha-Carotene; beta-Zeacarotene; gamma-Carotene; Abscisate; Zeaxanthin; Antheraxanthin; Astaxanthin; Canthaxanthin; Capsanthin; Capsorubin; delta-Carotene; Zeinoxanthin; beta-Cryptoxanthin; Echinenone; Lutein; Neoxanthin; Neurosporaxanthin; Torulene; Violaxanthin; Strigol; Phaseic acid; 9'-cis-Neoxanthin; 9-cis-Violaxanthin; Xanthoxin; Xanthoxic acid; Abscisic aldehyde; Abscisic alcohol; 8'-Hydroxyabscisate; 9,9'-dicis-zeta-Carotene; 7,9,7',9'-tetracis-Lycopene; 1'-Hydroxy-gamma-carotene; 1'-Hydroxytorulene; 1'-Hydroxy-gamma-carotene glucoside; 1'-Hydroxy-gamma-carotene glucoside ester; 3,4-Dehydrolycopene; 3,4-Dehydrorhodopin; Anhydrorhodovibrin; Rhodovibrin; Hydroxyspirilloxanthin; Spirilloxanthin; 2-Ketospirilloxanthin; 2,2'-Diketospirilloxanthin; 3,4-Dihydroanhydrorhodovibrin; 3',4'-Dihydrorhodovibrin; 3,4,3',4'-Tetrahydrospirilloxanthin; Chloroxanthin; 3,4-Dihydrospheroidene; Demethylspheroidene; Spheroidene; Hydroxyspheroidene; Spheroidenone; Hydroxyspheroidenone; Chlorobactene; Hydroxychlorobactene; Hydroxychlorobactene glucoside; Hydroxychlorobactene glucoside ester; (2'S)-Deoxymyxol 2'-(2,4-di-O-methyl-alpha-L-fucoside); (3R,2'S)-Myxol 2'-(2,4-di-O-methyl-alpha-L-fucoside); (2'S)-Deoxymyxol 2'-alpha-L-fucoside; (3R,2'S)-Myxol 2'-alpha-L-fucoside; (3S,2'S)-4-Ketomyxol 2'-alpha-L-fucoside; Isorenieratene; 3'-Hydroxyechinenone; 3-Hydroxyechinenone; Phoenicoxanthin; Adonixanthin; Zeaxanthin diglucoside; Abscisic acid glucose ester; Dihydrophaseic acid; alpha-Cryptoxanthin; Thermocryptoxanthin; Thermozeaxanthin; Thermobiszeaxanthin; 4,4'-Diapophytoene; 4,4'-Diaponeurosporene; 4,4'-Diaponeurosporenic acid; Glucosyl-4,4'-diaponeurosporenoate; Staphyloxanthin; Rhodopinal; Rhodopinal glucoside; (2S,2'S)-Oscillol; (2S,2'S)-Oscillol 2,2'-di(alpha-L-fucoside); epsilon-Carotene; R.g.-Keto I; R.g.-Keto III; Thiothece-474; Okenone; Caloxanthin; Nostoxanthin; 7,8-Dihydro-beta-carotene; beta-Isorenieratene; Astaxanthin diester; Strigolactone ABC-rings; 5-Deoxystrigol; 7,9,9'-tricis-Neurosporene; 9,15,9'-tricis-zeta-Carotene; 15,9'-dicis-Phytofluene; 1-Hydroxy-1,2-dihydrolycopene; 4,4'-Diapolycopene; 4,4'-Diapolycopenedial; 4'-Apo-beta,psi-caroten-4'-al; 9-cis-beta-Carotene; 9-cis-10'-Apo-beta-carotenal; Carlactone; 4,4'-Diapolycopene-4,4'-dioate; Dihydroisopentenyldehydrorhodopin; Isopentenyldehydrorhodopin; Dihydrobisanhydrobacterioruberin; 1'-Hydroxy-1',2'-dihydro-beta,psi-caroten-4'-one; Bisanhydrobacterioruberin; Monoanhydrobacterioruberin; Bacterioruberin

Name of this pathway: Carotenoid biosynthesis - Amycolatopsis roodepoortensis
KEGG pathway aroo00906
Class: Metabolism > Metabolism of terpenoids and polyketides

[Modules complete in this genome]
  Lycopene biosynthesis, geranylgeranyl-PP => lycopene (M00097)

[Related pathways]
  Terpenoid backbone biosynthesis
